Pathway: Carbon fixation pathways in prokaryotes - Celeribacter ethanolicus
KEGG pathway ceh00720
Organism: Celeribacter ethanolicus (Prokaryotes > Bacteria > Alphaproteobacteria > Celeribacter)
Projected from a reference pathway through KEGG orthologs, so not all of it need apply to this organism.
Class: Metabolism > Energy metabolism

Carbon fixation is an important pathway for autotrophs living in various environments. Plants and cyanobacteria fix CO2 as organic compounds using solar energy mainly by the reductive pentose phosphate cycle (also called Calvin cycle, Calvin-Benson cycle, or Calvin-Benson-Bassham cycle). There are, at least, five additional carbon fixation pathways known to exist in autotrophic bacteria and archaea, which differ in reducing compounds, energy source, and oxygen sensitivity of enzymes. (i) The reductive citric acid cycle (Arnon-Buchanan cycle) is found in microaerophiles and anaerobes, such as green sulfur bacteria. In one complete turn of this cycle, four molecules of CO2 are fixed by the enzymes that are sensitive to oxygen, resulting in the production of one molecule of oxaloacetate, which is itself an intermediate of the cycle. (ii) The reductive acetyl-CoA pathway (Wood-Ljungdahl pathway) is found in strictly anaerobic bacteria and archaea (Proteobacteria, Planctomycetes, Spirochaetes, and Euryarchaeota), some of which are methane-forming. A bifunctional enzyme, carbon monoxide dehydrogenase/acetyl-CoA synthase, catalyzes the reactions from CO2 to CO and from CO2 to a methyl group, and then to generate acetyl-CoA. (iii) The 3-hydroxypropionate bicycle is found in some green non-sulphur bacteria of the family Chloroflexaceae. In one complete turn of this bicycle, three molecules of bicarbonate are converted into one molecule of pyruvate. In addition, this bicycle provides the secondary benefit of useful intermediates for biosynthesis: acetyl-CoA, glyoxylate, and succinyl-CoA. (iv) The hydroxypropionate-hydroxybutyrate cycle is found in aerobic Crenarchaeota, Acidianus, Metallosphaera, and Sulfolobales. Some of the intermediates and the carboxylation reactions are the same as in the 3-hydroxypropionate bicycle. One complete turn of this cycle generates two molecules of acetyl-CoA, one of which is reutilized in the the cycle and the other is removed for cell material biosynthesis. (v) The dicarboxylate-hydroxybutyrate cycle was named after its intermediates: succinate (a kind of dicarboxylate) and hydroxybutyrate. This cycle has been found only in Ignicoccus hospitals, a strictly anaerobic hyperthermophilic archaea. Recent genome study suggests that this cycle may exist in Desulfurococcales (to which Ignicoccus belongs) and Thermoproteales (a taxon close to the origin of archaea). The first half of the cycle, from acetyl-CoA to succinate-CoA, corresponds to the reductive citric acid cycle and the latter half of the cycle, from succinate-CoA to two molecules of acetyl-CoA, corresponds to the hydroxypropionate-hydroxybutyrate cycle.

## Phosphate acetyltransferase-acetate kinase pathway, acetyl-CoA => acetate (module M00579, complete in this genome)
Step 1: Acetyl-CoA <=> Acetyl phosphate. Acetyl-CoA + Orthophosphate <=> CoA + Acetyl phosphate (R00230, EC 2.3.1.8). Catalysed by phosphate acetyltransferase: CEW89_18025.
Step 2: Acetyl phosphate <=> Acetate. ATP + Acetate <=> ADP + Acetyl phosphate (R00315, EC 2.7.2.1). Catalysed by acetate kinase: CEW89_10550.

## Reductive citrate cycle (Arnon-Buchanan cycle) (module M00173, partly present)
Step 1: Acetyl-CoA => Pyruvate. 2 Reduced ferredoxin + Acetyl-CoA + CO2 + 2 H+ <=> 2 Oxidized ferredoxin + Pyruvate + CoA (R01196, EC 1.2.7.1). Catalysed by pyruvate-ferredoxin/flavodoxin oxidoreductase: nifJ (CEW89_00890). Alternatively: Pyruvate + CoA + Oxidized flavodoxin <=> Acetyl-CoA + CO2 + Reduced flavodoxin (R10866, EC 1.2.8.1). Catalysed by pyruvate-ferredoxin/flavodoxin oxidoreductase: nifJ.
Step 2: Pyruvate => Phosphoenolpyruvate. ATP + Pyruvate + H2O <=> AMP + Phosphoenolpyruvate + Orthophosphate (R00199, EC 2.7.9.2). Catalysed by pyruvate, water dikinase: CEW89_14145. Alternatively: ATP + Pyruvate + Orthophosphate <=> AMP + Phosphoenolpyruvate + Diphosphate (R00206, EC 2.7.9.1). Catalysed by pyruvate, orthophosphate dikinase: CEW89_07755.
Step 3: Phosphoenolpyruvate => Oxaloacetate. Reaction R00345. No gene is listed for this step.
Step 4: Oxaloacetate => (S)-Malate. (S)-Malate + NAD+ <=> Oxaloacetate + NADH + H+ (R00342, EC 1.1.1.37). Catalysed by malate dehydrogenase: mdh (CEW89_10115).
Step 5: (S)-Malate <=> Fumarate. (S)-Malate <=> Fumarate + H2O (R01082, EC 4.2.1.2). Catalysed by fumarate hydratase, class II: fumC (CEW89_03160).
Step 6: Fumarate <=> Succinate. Quinone + Succinate <=> Hydroquinone + Fumarate (R02164, EC 1.3.5.1). Catalysed by succinate dehydrogenase flavoprotein subunit: CEW89_10070; succinate dehydrogenase iron-sulfur subunit: CEW89_10065; succinate dehydrogenase cytochrome b subunit: sdhC (CEW89_10080); succinate dehydrogenase membrane anchor subunit: sdhD (CEW89_10075).
Step 7: Succinate => Succinyl-CoA. ATP + Succinate + CoA <=> ADP + Orthophosphate + Succinyl-CoA (R00405, EC 6.2.1.5). Catalysed by succinyl-CoA synthetase alpha subunit: CEW89_10135; succinyl-CoA synthetase beta subunit: CEW89_10125.
Step 8: Succinyl-CoA => 2-Oxoglutarate. Reaction R01197. No gene is listed for this step.
Step 9: 2-Oxoglutarate => Isocitrate. Isocitrate + NADP+ <=> 2-Oxoglutarate + CO2 + NADPH + H+ (R00267, EC 1.1.1.42). Catalysed by isocitrate dehydrogenase: CEW89_05250, CEW89_18855.
Step 10: Isocitrate => cis-Aconitate. Isocitrate <=> cis-Aconitate + H2O (R01900, EC 4.2.1.3). Catalysed by aconitate hydratase: acnA (CEW89_06650); aconitate hydratase 2 / 2-methylisocitrate dehydratase: CEW89_06645.
Step 11: cis-Aconitate => Citrate. Citrate <=> cis-Aconitate + H2O (R01325, EC 4.2.1.3). Catalysed by aconitate hydratase: acnA; aconitate hydratase 2 / 2-methylisocitrate dehydratase: CEW89_06645.
Step 12: Citrate => (3S)-Citryl-CoA. Reaction R01322. No gene is listed for this step.
Step 13: (3S)-Citryl-CoA => Oxaloacetate + Acetyl-CoA. Reaction R00354. No gene is listed for this step.

## Further reactions
Acetyl-CoA => Malonyl-CoA. ATP + Acetyl-CoA + HCO3- <=> ADP + Orthophosphate + Malonyl-CoA (R00742, EC 6.4.1.2). Catalysed by acetyl-CoA carboxylase, biotin carboxylase subunit: accC (CEW89_00980), CEW89_10430; acetyl-CoA carboxylase carboxyl transferase subunit alpha: CEW89_10930; acetyl-CoA carboxylase carboxyl transferase subunit beta: CEW89_14385.
(S)-Methylmalonyl-CoA => (R)-Methylmalonyl-CoA. (R)-Methylmalonyl-CoA <=> (S)-Methylmalonyl-CoA (R02765, EC 5.1.99.1). Catalysed by methylmalonyl-CoA/ethylmalonyl-CoA epimerase: mce (CEW89_18165).
(R)-Methylmalonyl-CoA <=> Succinyl-CoA (R00833, EC 5.4.99.2). Catalysed by methylmalonyl-CoA mutase: CEW89_19225.
L-Malyl-CoA <=> Acetyl-CoA + Glyoxylate (R00473, EC 4.1.3.24). Catalysed by malyl-CoA/(S)-citramalyl-CoA lyase: CEW89_10920.
Propanoyl-CoA => L-erythro-3-Methylmalyl-CoA. Propanoyl-CoA + Glyoxylate <=> L-erythro-3-Methylmalyl-CoA (R00934, EC 4.1.3.24). Catalysed by malyl-CoA/(S)-citramalyl-CoA lyase: CEW89_10920.
L-erythro-3-Methylmalyl-CoA => 2-Methylfumaryl-CoA. L-erythro-3-Methylmalyl-CoA <=> 2-Methylfumaryl-CoA + H2O (R05076, EC 4.2.1.148). Catalysed by 2-methylfumaryl-CoA hydratase: CEW89_10085.
(3S)-Citramalyl-CoA <=> Acetyl-CoA + Pyruvate (R00237, EC 4.1.3.25). Catalysed by malyl-CoA/(S)-citramalyl-CoA lyase: CEW89_10920.
Acetoacetyl-CoA => Acetyl-CoA. 2 Acetyl-CoA <=> CoA + Acetoacetyl-CoA (R00238, EC 2.3.1.9). Catalysed by acetyl-CoA C-acetyltransferase: CEW89_05630, CEW89_10990, CEW89_17085, CEW89_18495.
10-Formyltetrahydrofolate => 5,10-Methenyltetrahydrofolate. 5,10-Methenyltetrahydrofolate + H2O <=> 10-Formyltetrahydrofolate + H+ (R01655, EC 3.5.4.9). Catalysed by methylenetetrahydrofolate dehydrogenase (NADP+) / methenyltetrahydrofolate cyclohydrolase: CEW89_15755, CEW89_17295, CEW89_17530.
5,10-Methenyltetrahydrofolate => 5,10-Methylenetetrahydrofolate. 5,10-Methylenetetrahydrofolate + NADP+ <=> 5,10-Methenyltetrahydrofolate + NADPH (R01220, EC 1.5.1.5). Catalysed by methylenetetrahydrofolate dehydrogenase (NADP+) / methenyltetrahydrofolate cyclohydrolase: CEW89_15755, CEW89_17295, CEW89_17530.
5,10-Methylenetetrahydrofolate => 5-Methyltetrahydrofolate. 5-Methyltetrahydrofolate + NAD+ <=> 5,10-Methylenetetrahydrofolate + NADH + H+ (R07168, EC 1.5.1.54). Catalysed by methylenetetrahydrofolate reductase (NADH): metF (CEW89_08235).
Acetate => Acetyl-CoA. ATP + Acetate + CoA <=> AMP + Diphosphate + Acetyl-CoA (R00235, EC 6.2.1.1). Catalysed by acetyl-CoA synthetase: acs (CEW89_01060), acs (CEW89_10240).

## Modules complete in this genome
Phosphate acetyltransferase-acetate kinase pathway, acetyl-CoA => acetate (M00579)
